Protein biosynthesis > ribosome biogenesis > small ribosomal subunit (SSU) > SSU processome > pre-40S ribosomal subunit nuclear assembly > UtpB module > assembly factor (UTP18)
Vanilla planifolia, MapMan bin assignment (PLAZA 5.0)

Identifier: 17.1.3.2.1.3.1
Parent bin: Protein biosynthesis > ribosome biogenesis > small ribosomal subunit (SSU) > SSU processome > pre-40S ribosomal subunit nuclear assembly > UtpB module

Genes assigned to this bin (2):
- HPP92_022900
- HPP92_026109
